# Cell cycle organisation > DNA replication > elongation > DNA polymerase epsilon complex > non-catalytic component Dpb4

Organism: Fragaria vesca
Source: MapMan bin assignment (PLAZA 5.0)

Genes assigned to this bin (1):
- FvH4_3g24950

Identifier: 13.2.3.3.3
Parent bin: Cell cycle organisation > DNA replication > elongation > DNA polymerase epsilon complex
